# Cell cycle organisation > mitosis and meiosis > metaphase to anaphase transition > Anaphase-Promoting Complex/Cyclosome (APC/C)-dependent ubiquitination > activator protein (FZR)

Organism: Arabidopsis thaliana
Source: MapMan bin assignment (PLAZA 5.0)

Genes assigned to this bin (3):
- CCS52A2 (cell cycle switch protein 52 A2)
- FZR2 (FIZZY-related 2)
- FZR3 (FIZZY-related 3)

Identifier: 13.3.3.1.3
Parent bin: Cell cycle organisation > mitosis and meiosis > metaphase to anaphase transition > Anaphase-Promoting Complex/Cyclosome (APC/C)-dependent ubiquitination
